Organism: Musa acuminata
Source: BananaCyc enzyme list, placed on PMN pathways by enzyme name (computationally predicted pathway/genome database)

Steps:
1. salicylate + UDP-α-D-glucose => salicylate 2-O-β-D-glucoside + UDP + H+ (EC 2.4.1)
   enzyme: salicylate glucosyltransferase, encoded by MA11_G21870, MA06_G28780, MA06_G29080, MA03_G16170, MA03_G31760

Genes (5): MA11_G21870, MA06_G28780, MA06_G29080, MA03_G16170, MA03_G31760

This is the pathway salicylate glucosides biosynthesis IV

Identifier: PWY-6762
Synonyms: SA glucosides biosynthesis IV; salicylate 2-O-β-D-glucoside biosynthesis; salicylic acid glucosides biosynthesis IV; SAG-β-D-glucoside biosynthesis; salicylic acid 2-O-β-D-glucoside biosynthesis
Pathway class: Salicylate Biosynthesis
Evidence in the reference record: experimental
References: PMID 20177744, 18248508

Summary (from the reference record of this pathway):
General Background Salicylic acid (salicylate; SA) is an aromatic compound commonly found throughout the plant kingdom that is also found in some bacteria. In plants SA affects numerous biological and physiological processes, including plant defense (via the systematic acquired resistance system [PMID 15283665, 12873532]), allelopathy, flowering, and stomatal movement. Given its important signaling role, plants often chemically modify SA by attaching glycosyl, methyl, or other groups to SA to alters its activity, volatility, or other properties. In particular, salicylate 2-O-β-D-glucoside (SAG) is believed to be more water-soluble than SA, thus enabling it enter the vacuole more easily via an ABC transporter or a H+-antiporter [PMID 15032822, 15871031]. This process may serve to prevent plants from being over-exposed to active SA and/or may enable the storage of this important signaling compound [PMID 18248508]. Notably, in some species, enzymes that perform this glucosylation are up-regulated as levels of SA rise. About This Pathway A number of plant species have been shown to catalyze the formation of SAG, such as Nicotiana tabacum (tobacco) [PMID 15871031], Populus (poplar) species and hybrids, [PMID 20177744, 17599371], Brassica napus [PMID 19449088], and Oryza sativa (rice) [PMID 12228500]. SAG may be further modified to produce additional salicylate glucosides that differ between species. For example, 2,5-dihydroxybenzoate 2-O-β-D-glucoside is made by Arabidopsis thaliana col (see salicylate glucosides biosynthesis I) [PMID 18248508].
